Ligand: tafa2
Organism: Xenopus tropicalis

Receptors in cell-cell communication lists:
1. adgrl1: listed by ConnectomeDB2025; inferred from the human pair; PMID 37944639
2. nrxn1: listed by ConnectomeDB2025; inferred from the human pair; PMID 32706374
3. rnf167: listed by ConnectomeDB2025; inferred from the human pair; PMID 36178190
4. vcam1: listed by ConnectomeDB2025; inferred from the human pair; PMID 36178190